Glycolysis in Woeseia oceani XK5

Genome GCF_001677435.1 (Gammaproteobacteria); 11 of 18 orthologous groups present.

- Glk, Glucokinase (COG0837; EC 2.7.1.2): BA177_RS01895 (WP_068612248.1, 324 aa)
- Pgi, Glucose-6-phosphate isomerase (COG0166; EC 5.3.1.9): BA177_RS06615 (WP_231892494.1, 550 aa)
- PfkA, 6-phosphofructokinase, ATP- or PPi-dependent (COG0205; EC 2.7.1.11;EC 2.7.1.90): BA177_RS14425 (WP_068617346.1, 420 aa)
- RbsK, 6-phosphofructokinase, ribokinase family (COG0524; EC 2.7.1.11): BA177_RS01745 (WP_068612195.1, 342 aa), BA177_RS04050 (WP_068613184.1, 638 aa), BA177_RS04080 (WP_068613198.1, 273 aa), BA177_RS05455 (WP_068613894.1, 269 aa), BA177_RS15405 (WP_068617651.1, 323 aa), BA177_RS15470 (WP_068617674.1, 286 aa)
- Fba1, Fructose bisphosphate aldolase, class I (COG3588; EC 4.1.2.13): BA177_RS10565 (WP_068619210.1, 339 aa)
- TpiA, Triosephosphate isomerase (COG0149; EC 5.3.1.1): BA177_RS10140 (WP_068615926.1, 253 aa)
- GapA, Glyceraldehyde-3-phosphate dehydrogenase (COG0057; EC 1.2.1.12): BA177_RS14360 (WP_068617320.1, 337 aa)
- Pgk, 3-phosphoglycerate kinase (COG0126; EC 2.7.2.3): BA177_RS14355 (WP_068617319.1, 389 aa)
- GpmA, Phosphoglycerate mutase, BPG-dependent (COG0588; EC 5.4.2.11): BA177_RS05830 (WP_068614089.1, 246 aa)
- Eno, Enolase (COG0148; EC 4.2.1.11): BA177_RS07650 (WP_068615013.1, 427 aa)
- PykF, Pyruvate kinase (COG0469; EC 2.7.1.40): BA177_RS14350 (WP_068619430.1, 477 aa)
Not found in this genome: Hxk (COG5026), OxdD (COG2140), Pfk2 (COG4809), Fba (COG0191), FbaB (COG1830), GpmI (COG0696), ApgM (COG3635)
